Organism: endosymbiont of Tevnia jerichonana (vent Tica). Proteins placed by automatic annotation (unreviewed entries).

Sub-pathway: (R)-lactate from methylglyoxal
Step 2 of 2: hydroxyacylglutathione hydrolase (EC 3.1.2.6). Genes: gloB1 (TevJSym_aj00590, G2FEW2)
  an S-(2-hydroxyacyl)glutathione + H2O = a 2-hydroxy carboxylate + glutathione + H(+) [RHEA:21864]

Pathway: methylglyoxal degradation (secondary metabolite metabolism) in endosymbiont of Tevnia jerichonana (vent Tica).
